Nonribosomal peptide structures - Comamonas testosteroni TK102
KEGG pathway ctes01054
Organism: Comamonas testosteroni TK102 (Prokaryotes > Bacteria > Betaproteobacteria > Comamonas)
Genes are placed on KEGG's reference pathway by orthology. The organism may not use every step.
Only part of this genome's gene assignments is listed here.
Class: Metabolism > Metabolism of terpenoids and polyketides

Genes
  O987_00295: aspartate racemase [K01779; EC 5.1.1.13]
